Phospholipid metabolism in Paenibacillus xerothermodurans

Class: Lipid metabolism. Proteins placed by automatic annotation (unreviewed entries).

Member: acyl phosphate:glycerol-3-phosphate acyltransferase (EC 2.3.1.275). Genes: plsY (CBW46_006060, A0A2W1P4X1)
  an acyl phosphate + sn-glycerol 3-phosphate = a 1-acyl-sn-glycero-3-phosphate + phosphate [RHEA:34075]
Member: phosphate acyltransferase (EC 2.3.1.274). Genes: plsX (CBW46_001515, A0A2W1P443)
  a fatty acyl-[ACP] + phosphate = an acyl phosphate + holo-[ACP] [RHEA:42292]
